Cytoskeleton organisation > actin and tubulin folding > Prefoldin co-chaperone complex > component PFD5
Avicennia marina, MapMan bin assignment (PLAZA 5.0)

Identifier: 20.3.2.5
Parent bin: Cytoskeleton organisation > actin and tubulin folding > Prefoldin co-chaperone complex

Genes assigned to this bin (1):
- MSTRG.13679
